A KEGG organism pathway
Organism: Butyrivibrio hungatei (Prokaryotes > Bacteria > Clostridia > Butyrivibrio)
The steps and any description are KEGG's general ones. This genome's genes are matched to them by orthology.

## Genes
- bhn_I2640: 8-oxoguanine DNA-glycosylase Ogg [K03660; EC 3.2.2.-, 4.2.99.18]
- bhn_I0712: endonuclease III Nth [K10773; EC 3.2.2.-, 4.2.99.18]
- bhn_I1163: uracil-DNA glycosylase Ung [K03648; EC 3.2.2.27]
- bhn_I0008: exodeoxyribonuclease III Xth [K01142; EC 3.1.11.2]
- bhn_I1807: single-stranded-DNA-specific exonuclease RecJ [K07462; EC 3.1.-.-]
- bhn_I1388: NAD-dependent DNA ligase LigA [K01972; EC 6.5.1.2]

Name of this pathway: Base excision repair - Butyrivibrio hungatei
KEGG pathway bhu03410
Class: Genetic Information Processing > Replication and repair

Base excision repair (BER) is the predominant DNA damage repair pathway for the processing of small base lesions, derived from oxidation and alkylation damages. BER is normally defined as DNA repair initiated by lesion-specific DNA glycosylases and completed by either of the two sub-pathways: short-patch BER where only one nucleotide is replaced and long-patch BER where 2-13 nucleotides are replaced. Each sub-pathway of BER relies on the formation of protein complexes that assemble at the site of the DNA lesion and facilitate repair in a coordinated fashion. This process of complex formation appears to provide an increase in specificity and efficiency to the BER pathway, thereby facilitating the maintenance of genome integrity by preventing the accumulation of highly toxic repair intermediates.
